Organism: Streptomyces radiopugnans. Proteins placed by automatic annotation (unreviewed entries).

Member: glucose-1-phosphate adenylyltransferase (EC 2.7.7.27). Genes: glgC (SAMN05216481_10499, A0A1H9DH58)
  alpha-D-glucose 1-phosphate + ATP + H(+) = ADP-alpha-D-glucose + diphosphate [RHEA:12120]
Member: maltokinase (EC 2.7.1.175). Genes: SAMN05216481_11346 (A0A1H9I7B7)
  D-maltose + ATP = alpha-maltose 1-phosphate + ADP + H(+) [RHEA:31915]
Other members. Genes: glgB (SAMN05216481_11347, A0A1H9I7W0)

Pathway: glycogen biosynthesis (glycan biosynthesis) in Streptomyces radiopugnans.
